Organism: Homo sapiens

Components:
1. FAIM (Fas apoptotic inhibitory molecule 1, UniProt Q9NVQ4)
2. DNAJC27 (DnaJ homolog subfamily C member 27, UniProt Q9NZQ0)

hu.MAP: huMAP3_00877.1
Evidence: machine learning method evidence used in automatic assertion (ECO:0008004)

Complex: Predicted complex DNAJC27-FAIM
Complex Portal accession: CPX-14173